Phenylalanine metabolism in Enterococcus flavescens ERR2221217
Subsystem of AGORA2 Enterococcus flavescens ERR2221217, a genome-scale metabolic model of Enterococcus flavescens ERR2221217, version 2.01. It holds 9 reactions and 9 genes.

1. 3-deoxy-D-arabino-heptulosonate 7-phosphate synthetase (DDPA), EC 4.1.2.15
   D-Erythrose 4-phosphate + H2O + Phosphoenolpyruvate => 2-Dehydro-3-deoxy-D-arabino-heptonate 7-phosphate + phosphate  (cytosol)
   Genes: ERR2221217.contigs.RAST.CDS.1956 and unknown genes

2. 3-dehydroquinate synthase (DHQS), EC 4.2.3.4
   2-Dehydro-3-deoxy-D-arabino-heptonate 7-phosphate => 3-Dehydroquinate + phosphate  (cytosol)
   Genes: ERR2221217.contigs.RAST.CDS.1957

3. 3-dehydroquinate dehydratase, irreversible (DHQTi), EC 4.2.1.10
   3-Dehydroquinate => 3-Dehydroshikimate + H2O  (cytosol)
   Genes: ERR2221217.contigs.RAST.CDS.1147

4. shikimate dehydrogenase (SHK3Dr), EC 1.1.1.25
   3-Dehydroshikimate + H+ + NADPH <=> NADP+ + Shikimate  (cytosol)
   Genes: ERR2221217.contigs.RAST.CDS.1955

5. shikimate kinase (SHKK), EC 2.7.1.71
   ATP + Shikimate => ADP + H+ + Shikimate 5-phosphate  (cytosol)
   Genes: ERR2221217.contigs.RAST.CDS.1961

6. 3-phosphoshikimate 1-carboxyvinyltransferase (PSCVT), EC 2.5.1.19
   Phosphoenolpyruvate + Shikimate 5-phosphate <=> 5-O-(1-Carboxyvinyl)-3-phosphoshikimate + phosphate  (cytosol)
   Genes: ERR2221217.contigs.RAST.CDS.1960

7. chorismate synthase (CHORS), EC 4.2.3.5
   5-O-(1-Carboxyvinyl)-3-phosphoshikimate => chorismate + phosphate  (cytosol)
   Genes: ERR2221217.contigs.RAST.CDS.1958

8. Phenylalanine Transaminase (PHETA1), EC 2.6.1.1, 2.6.1.42, 2.6.1.5, 2.6.1.57, 2.6.1.58, 2.6.1.9
   2-Oxoglutarate + L-phenylalanine <=> L-glutamate + keto-phenylpyruvate  (cytosol)
   Genes: ERR2221217.contigs.RAST.CDS.2953 and unknown gene

9. prephenate dehydratase (PPNDH), EC 4.2.1.51
   H+ + Prephenate => CO2 + H2O + keto-phenylpyruvate  (cytosol)
   Genes: ERR2221217.contigs.RAST.CDS.1962